A KEGG organism pathway
Organism: Mycobacterium senriense (Prokaryotes > Bacteria > Actinomycetota > Mycobacterium)
Projected from a reference pathway through KEGG orthologs, so not all of it need apply to this organism.
Only part of this genome's gene assignments is listed here.

## Reactions
Isochorismate => Salicylate. Isochorismate <=> Salicylate + Pyruvate (R06602, EC 4.2.99.21). Catalysed by salicylate synthetase: mbtI (MTY59_35560).

## Other genes on the map
mbtA (MTY59_35790): mycobactin salicyl-AMP ligase [K04787; EC 6.3.2.-]
mbtB (MTY59_35800): mycobactin phenyloxazoline synthetase [K04788]
MTY59_35840: hypothetical protein [K04789]
mbtD (MTY59_35830): mycobactin polyketide synthetase MbtD [K04791]
MTY59_35850: non-ribosomal peptide synthetase [K04792]
mbtG (MTY59_35860): mycobactin lysine-N-oxygenase [K04793]

Name of this pathway: Biosynthesis of siderophore group nonribosomal peptides - Mycobacterium senriense
KEGG pathway mser01053
Class: Metabolism > Metabolism of terpenoids and polyketides
